A KEGG organism pathway
Organism: Yersinia frederiksenii (Prokaryotes > Bacteria > Enterobacteria > Yersinia)
Derived from the reference map by orthology, which does not show that the pathway is active here.

Reactions
* L-Tyrosine <=> 3-(4-Hydroxyphenyl)pyruvate. L-Tyrosine + 2-Oxoglutarate <=> 3-(4-Hydroxyphenyl)pyruvate + L-Glutamate (R00734, EC 2.6.1.1, 2.6.1.57, 2.6.1.9). Catalysed by aspartate aminotransferase: aspC (AW19_1671); histidinol-phosphate aminotransferase: hisC (AW19_1238), hisC (AW19_682); aromatic-amino-acid transaminase: tyrB (AW19_2851).
* Prephenate => 3-(4-Hydroxyphenyl)pyruvate. Prephenate + NAD+ <=> 3-(4-Hydroxyphenyl)pyruvate + CO2 + NADH + H+ (R01728, EC 1.3.1.12). Catalysed by chorismate mutase / prephenate dehydrogenase: tyrA (AW19_56).

Name of this pathway: Novobiocin biosynthesis - Yersinia frederiksenii
KEGG pathway yfr00401
Class: Metabolism > Biosynthesis of other secondary metabolites
